RNA processing > pre-mRNA splicing > spliceosome assembly and disassembly > RNA helicase activities > RNA helicase (Prp5)
Phyllostachys edulis, MapMan bin assignment (PLAZA 5.0)

Identifier: 16.2.7.1.2
Parent bin: RNA processing > pre-mRNA splicing > spliceosome assembly and disassembly > RNA helicase activities

Genes assigned to this bin (2):
- PH02Gene02577
- PH02Gene46792
